LOC104099949 targets
Nicotiana tomentosiformis, PlantRegMap

Genes with the motif in their promoter (208):
LOC104111397, LOC104098489, LOC104115137, LOC104101446, LOC104112804, LOC104095992, LOC104109366, LOC104089481, LOC104118350, LOC104087564, LOC104096924, LOC104117720, LOC104116475, LOC104110877, LOC104090729, LOC104108244, LOC104103913, LOC104091396, LOC104101266, LOC104104188, LOC104112431, LOC104117269, LOC104114591, LOC104100680, LOC104093124,
LOC104120809, LOC104098388, LOC104105955, LOC104120772, LOC104110309, LOC104113652, LOC104097635, LOC104085606, LOC104098788, LOC104111051, LOC104112048, LOC104086223, LOC104102084, LOC104096630, LOC104094244, TRNAR-UCG, LOC104085683, LOC104095707, LOC104089970, TRNAT-CGU, LOC104094994, LOC104108038, LOC104111580, LOC104114208, LOC104106930,
LOC104121104, LOC104107635, LOC104112097, LOC104103069, LOC104102037, LOC104090841, LOC104091797, LOC104098954, LOC104095020, LOC104113573, LOC104092028, LOC104121605, LOC104100107, LOC104090483, LOC104086996, LOC104098709, LOC104086557, LOC104117160, LOC104095895, LOC104091984, LOC104097486, LOC104090643, LOC104087883, LOC104117778, LOC104120605,
LOC104111111, LOC104099612, LOC104106798, LOC104118919, LOC104098609, LOC104116010, LOC104107433, TRNAE-UUC, LOC104115961, LOC104091265, LOC104088307, LOC104102317, LOC104098805, LOC104109304, LOC104113049, LOC104108007, LOC104120080, LOC104105165, LOC104090987, LOC104104833, LOC104109004, LOC104099051, LOC104109662, LOC104111509, LOC104093169,
LOC104108077, LOC104115749, LOC104087871, LOC104116903, LOC104094983, LOC104099424, LOC104113485, LOC104089451, LOC104100836, LOC104090553, LOC104101903, LOC104092675, LOC104104227, LOC104115650, LOC104089507, LOC104116631, LOC104108995, LOC104117806, LOC104107479, LOC104107052, LOC104098030, LOC104098988, LOC104096072, LOC104087810, LOC104106189,
LOC104094168, LOC104109058, LOC104113066, LOC104103839, LOC104105142, LOC104087014, LOC104100919, LOC104090422, LOC104112589, LOC104091364, LOC104117819, LOC104107129, LOC104100622, LOC104096645, LOC104089732, LOC104114824, LOC104101731, LOC104109432, LOC104087380, atpF, LOC104113778, LOC104086349, LOC104092478, LOC104086042, LOC104099493,
LOC104114311, LOC104113800, LOC104117677, LOC104107484, LOC104120892, LOC104116847, LOC104112263, LOC104114621, LOC104119359, LOC104096178, LOC104103286, LOC104108276, LOC104109537, LOC104109563, LOC104113475, LOC104116320, LOC104101742, LOC104120354, LOC104109336, LOC104088171, LOC104102711, LOC104103376, LOC104093269, LOC104098532, LOC104115978,
LOC104116188, LOC104114145, LOC104101977, LOC104112542, LOC104099808, LOC104093299, LOC104089191, LOC104118092, LOC104109664, LOC104093308, LOC104088438, LOC104121084, LOC104116096, LOC104105831, LOC104099771, LOC104087752, LOC104096264, LOC104112618, LOC104110438, LOC104117477, LOC104099807, LOC104109915, LOC104111191, LOC104089100, LOC104104931,
LOC104098821, LOC104085270, LOC104091076, LOC104088879, LOC104101501, LOC104095194, LOC104085593, LOC104121368
